UDP-alpha-D-glucuronate biosynthesis in Enterobacter genomosp. O

Class: Nucleotide-sugar biosynthesis. Proteins placed by automatic annotation (unreviewed entries).

Sub-pathway: UDP-alpha-D-glucuronate from UDP-alpha-D-glucose
Step 1 of 1: UDP-glucose 6-dehydrogenase (EC 1.1.1.22). Genes: AWI28_14215 (A0A0X4EQX3)
  UDP-alpha-D-glucose + 2 NAD(+) + H2O = UDP-alpha-D-glucuronate + 2 NADH + 3 H(+) [RHEA:23596]
